Organism: Roseospira goensis. Proteins placed by automatic annotation (unreviewed entries).

Sub-pathway: 2-oxobutanoate from L-threonine
Step 1 of 1: L-serine ammonia-lyase (EC 4.3.1.17). Genes: GGD88_002932 (A0A7W6WLX9)
  L-serine = pyruvate + NH4(+) [RHEA:19169]

Sub-pathway: 2-oxobutanoate from pyruvate
Step 1 of 3: (R)-citramalate synthase (EC 2.3.3.21). Genes: GGD88_001534 (A0A7W6RYY3)
  pyruvate + acetyl-CoA + H2O = (3R)-citramalate + CoA + H(+) [RHEA:19045]

Sub-pathway: L-isoleucine from 2-oxobutanoate
Step 1 of 4: acetolactate synthase (EC 2.2.1.6). Genes: GGD88_000278 (A0A7W6RWM3), GGD88_000279 (A0A7W6RWQ5)
  2 pyruvate + H(+) = (2S)-2-acetolactate + CO2 [RHEA:25249]
Step 2 of 4: ketol-acid reductoisomerase (NADP(+)) (EC 1.1.1.86); ketol-acid reductoisomerase [NAD(P)(+)] (EC 1.1.1.383). Genes: ilvC (GGD88_000280, A0A7W6RWK8)
  (2R)-2,3-dihydroxy-3-methylbutanoate + NADP(+) = (2S)-2-acetolactate + NADPH + H(+) [RHEA:22068]
  (2R,3R)-2,3-dihydroxy-3-methylpentanoate + NADP(+) = (S)-2-ethyl-2-hydroxy-3-oxobutanoate + NADPH + H(+) [RHEA:13493]
Step 3 of 4: dihydroxy-acid dehydratase (EC 4.2.1.9). Genes: ilvD (GGD88_001222, A0A7W6RZK0)
  (2R,3R)-2,3-dihydroxy-3-methylpentanoate = (S)-3-methyl-2-oxopentanoate + H2O [RHEA:27694]
  (2R)-2,3-dihydroxy-3-methylbutanoate = 3-methyl-2-oxobutanoate + H2O [RHEA:24809]
Step 4 of 4: branched-chain-amino-acid transaminase (EC 2.6.1.42). Genes: ilvE (GGD88_000658, A0A7W6RXA1)
  L-isoleucine + 2-oxoglutarate = (S)-3-methyl-2-oxopentanoate + L-glutamate [RHEA:24801]
  L-valine + 2-oxoglutarate = 3-methyl-2-oxobutanoate + L-glutamate [RHEA:24813]
  L-leucine + 2-oxoglutarate = 4-methyl-2-oxopentanoate + L-glutamate [RHEA:18321]

Pathway: L-isoleucine biosynthesis (amino-acid biosynthesis) in Roseospira goensis.
